# DNA damage response > nonhomologous end-joining (NHEJ) repair > Ku70-Ku80 helicase complex > component KU80

Organism: Medicago truncatula
Source: MapMan bin assignment (PLAZA 5.0)

Genes assigned to this bin (1):
- Medtr4g023560

Identifier: 14.4.1.2
Parent bin: DNA damage response > nonhomologous end-joining (NHEJ) repair > Ku70-Ku80 helicase complex
